# Vitamin B6 metabolism - Mangrovimonas sp. YM274
KEGG pathway mang00750
Organism: Mangrovimonas sp. YM274 (Prokaryotes > Bacteria > Bacteroidota > Mangrovimonas)
Derived from the reference map by orthology, which does not show that the pathway is active here.
Class: Metabolism > Metabolism of cofactors and vitamins

[Reactions]
- 2-Oxo-3-hydroxy-4-phosphobutanoate <=> O-Phospho-4-hydroxy-L-threonine. O-Phospho-4-hydroxy-L-threonine + 2-Oxoglutarate <=> 2-Oxo-3-hydroxy-4-phosphobutanoate + L-Glutamate (R05085, EC 2.6.1.52). Catalysed by phosphoserine aminotransferase: serC (RBH95_08795).
- 3-Amino-2-oxopropyl phosphate => Pyridoxine phosphate. 3-Amino-2-oxopropyl phosphate + 1-Deoxy-D-xylulose 5-phosphate <=> Pyridoxine phosphate + Orthophosphate + 2 H2O (R05838, EC 2.6.99.2). Catalysed by pyridoxine 5-phosphate synthase: RBH95_03485.
- Pyridoxine phosphate => Pyridoxal phosphate. Pyridoxine phosphate + Oxygen <=> Hydrogen peroxide + Pyridoxal phosphate (R00278, EC 1.4.3.5). Catalysed by pyridoxamine 5'-phosphate oxidase: pdxH (RBH95_10115).
- O-Phospho-4-hydroxy-L-threonine => 4-Hydroxy-L-threonine. O-Phospho-4-hydroxy-L-threonine + H2O <=> 4-Hydroxy-L-threonine + Orthophosphate (R05086, EC 4.2.3.1). Catalysed by threonine synthase: thrC (RBH95_09720).
- Pyridoxine <=> Pyridoxal. Pyridoxine + Oxygen <=> Pyridoxal + Hydrogen peroxide (R01711, EC 1.4.3.5). Catalysed by pyridoxamine 5'-phosphate oxidase: pdxH.
- Pyridoxamine phosphate => Pyridoxal phosphate. Pyridoxamine phosphate + H2O + Oxygen <=> Pyridoxal phosphate + Ammonia + Hydrogen peroxide (R00277, EC 1.4.3.5). Catalysed by pyridoxamine 5'-phosphate oxidase: pdxH.
- Pyridoxamine <=> Pyridoxal. Pyridoxamine + H2O + Oxygen <=> Pyridoxal + Ammonia + Hydrogen peroxide (R01710, EC 1.4.3.5). Catalysed by pyridoxamine 5'-phosphate oxidase: pdxH.
